Protoheme biosynthesis in Pseudocercospora musae

Class: Porphyrin-containing compound metabolism. Proteins placed by automatic annotation (unreviewed entries).

Sub-pathway: protoheme from protoporphyrin-IX
Step 1 of 1: protoporphyrin ferrochelatase (EC 4.98.1.1). Genes: AC579_3193 (A0A139IRZ6)
  heme b + 2 H(+) = protoporphyrin IX + Fe(2+) [RHEA:22584]
